Leukotriene B4 biosynthesis in Phasianus colchicus

Class: Lipid metabolism. Proteins placed by automatic annotation (unreviewed entries).

Member: leukotriene-A4 hydrolase (EC 3.3.2.6). Genes: LTA4H (A0A669PSE1)
  leukotriene A4 + H2O = leukotriene B4 [RHEA:22324]
